Pathway: Pinene, camphor and geraniol degradation - Cohnella herbarum
KEGG pathway cheb00907
Organism: Cohnella herbarum (Prokaryotes > Bacteria > Bacilli > Cohnella)
Derived from the reference map by orthology, which does not show that the pathway is active here.
Class: Metabolism > Metabolism of terpenoids and polyketides

## Reactions
- 7-Methyl-3-oxo-6-octenoyl-CoA => 5-Methylhex-4-enoyl-CoA. 7-Methyl-3-oxo-6-octenoyl-CoA + CoA <=> 5-Methylhex-4-enoyl-CoA + Acetyl-CoA (R08091, EC 2.3.1.16). Catalysed by acetyl-CoA acyltransferase: HH215_28675.
- 5-Methyl-3-oxo-4-hexenoyl-CoA => 3-Methylcrotonyl-CoA. 5-Methyl-3-oxo-4-hexenoyl-CoA + CoA <=> 3-Methylcrotonyl-CoA + Acetyl-CoA (R08095, EC 2.3.1.16). Catalysed by acetyl-CoA acyltransferase: HH215_28675.
